Ubiquinone and other terpenoid-quinone biosynthesis - Bacteroides caccae
KEGG pathway bcac00130
Organism: Bacteroides caccae (Prokaryotes > Bacteria > Bacteroidota > Bacteroides)
Genes are placed on KEGG's reference pathway by orthology. The organism may not use every step.
Class: Metabolism > Metabolism of cofactors and vitamins

Menaquinone biosynthesis, chorismate (+ polyprenyl-PP) => menaquinol (module M00116, partly present):
(1) Chorismate <=> Isochorismate (R01717, EC 5.4.4.2). Catalysed by isochorismate synthase: CGC64_09490.
(2) Isochorismate => 2-Succinyl-5-enolpyruvyl-6-hydroxy-3-cyclohexene-1-carboxylate. Isochorismate + 2-Oxoglutarate <=> 2-Succinyl-5-enolpyruvyl-6-hydroxy-3-cyclohexene-1-carboxylate + CO2 (R08165, EC 2.2.1.9). Catalysed by 2-succinyl-5-enolpyruvyl-6-hydroxy-3-cyclohexene-1-carboxylate synthase: menD (CGC64_09495), CGC64_14230.
(3) 2-Succinyl-5-enolpyruvyl-6-hydroxy-3-cyclohexene-1-carboxylate => (1R,6R)-6-Hydroxy-2-succinylcyclohexa-2,4-diene-1-carboxylate. Reaction R08166. No gene is listed for this step.
(4) (1R,6R)-6-Hydroxy-2-succinylcyclohexa-2,4-diene-1-carboxylate => 2-Succinylbenzoate. Reaction R04031. No gene is listed for this step.
(5) 2-Succinylbenzoate => 2-Succinylbenzoyl-CoA. ATP + 2-Succinylbenzoate + CoA <=> AMP + Diphosphate + 2-Succinylbenzoyl-CoA (R04030, EC 6.2.1.26). Catalysed by o-succinylbenzoate---CoA ligase: CGC64_09510.
(6) 2-Succinylbenzoyl-CoA <=> 1,4-Dihydroxy-2-naphthoyl-CoA. 2-Succinylbenzoyl-CoA <=> 1,4-Dihydroxy-2-naphthoyl-CoA + H2O (R07263, EC 4.1.3.36). Catalysed by naphthoate synthase: CGC64_09500.
(7) 1,4-Dihydroxy-2-naphthoyl-CoA => 1,4-Dihydroxy-2-naphthoate. Reaction R07262. No gene is listed for this step.
(8) 1,4-Dihydroxy-2-naphthoate + all-trans-Polyprenyl diphosphate => Demethylmenaquinol. all-trans-Polyprenyl diphosphate + 1,4-Dihydroxy-2-naphthoate <=> Demethylmenaquinol + Diphosphate + CO2 (R10757, EC 2.5.1.74). Catalysed by 1,4-dihydroxy-2-naphthoate polyprenyltransferase: CGC64_17950.
(9) Demethylmenaquinol => Menaquinol. Demethylmenaquinol + S-Adenosyl-L-methionine <=> Menaquinol + S-Adenosyl-L-homocysteine (R09736, EC 2.1.1.163). Catalysed by demethylmenaquinone methyltransferase / 2-methoxy-6-polyprenyl-1,4-benzoquinol methylase: CGC64_07375.

Further reactions:
  2-Methoxy-6-all-trans-polyprenyl-1,4-benzoquinol => 5-Methoxy-2-methyl-3-(all-trans-polyprenyl)benzene-1,4-diol. S-Adenosyl-L-methionine + 2-Methoxy-6-all-trans-polyprenyl-1,4-benzoquinol <=> S-Adenosyl-L-homocysteine + 5-Methoxy-2-methyl-3-(all-trans-polyprenyl)benzene-1,4-diol (R09737, EC 2.1.1.201). Catalysed by demethylmenaquinone methyltransferase / 2-methoxy-6-polyprenyl-1,4-benzoquinol methylase: CGC64_07375.
  2-Polyprenyl-6-methoxy-1,4-benzoquinone + S-Adenosyl-L-methionine <=> 2-Polyprenyl-3-methyl-6-methoxy-1,4-benzoquinone + S-Adenosyl-L-homocysteine (R08774). Catalysed by demethylmenaquinone methyltransferase / 2-methoxy-6-polyprenyl-1,4-benzoquinol methylase: CGC64_07375.
